EMBL GEMs Parvibaculum lavamentivorans DS 1: Cofactor and Prosthetic Group Biosynthesis
Organism: Parvibaculum lavamentivorans DS 1
132 reactions and 109 genes.
The model file names no subsystems; reactions are grouped by the subsystem or pathway that their identifiers have in BiGG, VMH, KEGG or MetaCyc, so a group may be only a fragment of its pathway.

1. 4-amino-4-deoxychorismate synthase (ADCS), EC 2.6.1.85
   Chorismate + L-Glutamine -> 4-amino-4-deoxychorismate + L-Glutamate  (cytosol)
   Genes: (WP_012110470.1 and WP_041535911.1) or (WP_012112103.1 and WP_041535911.1)

2. 4-aminobenzoate synthase (ADCL), EC 4.1.3.38
   4-amino-4-deoxychorismate -> 4-Aminobenzoate + H+ + Pyruvate  (cytosol)
   Genes: WP_012112291.1

3. Dihydropteroate synthase (DHPS2), EC 2.5.1.15
   4-Aminobenzoate + 6-hydroxymethyl-dihydropterin pyrophosphate -> Dihydropteroate + Diphosphate  (cytosol)
   Genes: WP_012111048.1

4. Dihydrofolate synthase (DHFS), EC 6.3.2.17
   ATP + Dihydropteroate + L-Glutamate -> ADP + 7,8-Dihydrofolate + H+ + Phosphate  (cytosol)
   Genes: WP_011995054.1

5. Dihydrofolate reductase (DHFR), EC 1.5.1.3
   7,8-Dihydrofolate + H+ + NADPH <-> NADP+ + 5,6,7,8-Tetrahydrofolate  (cytosol)
   Genes: WP_012111369.1

6. Gamma-glutamylcysteine synthetase (GLUCYS), EC 6.3.2.2
   ATP + L-Cysteine + L-Glutamate -> ADP + Gamma-L-Glutamyl-L-cysteine + H+ + Phosphate  (cytosol)

7. Glutathione synthetase (GTHS), EC 6.3.2.3
   ATP + Gamma-L-Glutamyl-L-cysteine + Glycine -> ADP + Reduced glutathione + H+ + Phosphate  (cytosol)
   Genes: WP_012112447.1

8. Formaldehyde glutathione ligase (spontaneous) (FALGTHLs), EC 4.4.1.22
   Formaldehyde + Reduced glutathione <-> Hydroxymethylglutathione  (cytosol)
   Genes: none (spontaneous)

9. Formaldehyde dehydrogenase (FALDH2), EC 1.1.1, 1.1.1.284
   Hydroxymethylglutathione + NAD+ <-> S-Formylglutathione + H+ + NADH  (cytosol)
   Genes: WP_012111371.1

10. S-Formylglutathione hydralase (SFGTHi), EC 3.1.2.12
   S-Formylglutathione + H2O -> Formate + Reduced glutathione + H+  (cytosol)
   Genes: WP_012111372.1

11. Glutathione oxidoreductase (GTHOr), EC 1.8.1.7
   Oxidized glutathione + H+ + NADPH <-> 2 Reduced glutathione + NADP+  (cytosol)
   Genes: WP_012109972.1

12. Glutamyl-tRNA synthetase (GLUTRS), EC 6.1.1.24
   ATP + L-Glutamate + TRNA (Glu) -> AMP + L-Glutamyl-tRNA(Glu) + Diphosphate  (cytosol)
   Genes: WP_012109981.1 or WP_012110539.1 or WP_041536077.1

13. Glutamyl-tRNA reductase (GLUTRR), EC 1.2.1.70
   L-Glutamyl-tRNA(Glu) + H+ + NADPH -> L-Glutamate 1-semialdehyde + NADP+ + TRNA (Glu)  (cytosol)

14. Glutamate-1-semialdehyde aminotransferase (G1SAT), EC 5.4.3.8
   L-Glutamate 1-semialdehyde <-> 5-Amino-4-oxopentanoate  (cytosol)
   Genes: WP_012111641.1

15. Porphobilinogen synthase (PPBNGS), EC 4.2.1.24
   2 5-Amino-4-oxopentanoate -> H+ + 2 H2O + Porphobilinogen  (cytosol)
   Genes: WP_012111820.1

16. Hydroxymethylbilane synthase (HMBS), EC 4.3.1.8
   H2O + 4 Porphobilinogen -> Hydroxymethylbilane + 4 Ammonium  (cytosol)
   Genes: WP_012110243.1

17. Uroporphyrinogen-III synthase (UPP3S), EC 4.2.1.75
   Hydroxymethylbilane -> H2O + Uroporphyrinogen III  (cytosol)
   Genes: WP_041536383.1 or WP_083762514.1

18. Uroporphyrinogen methyltransferase (UPP3MT), EC 2.1.1.107
   2 S-Adenosyl-L-methionine + Uroporphyrinogen III -> 2 S-Adenosyl-L-homocysteine + Dihydrosirohydrochlorin + H+  (cytosol)
   Genes: WP_041536383.1

19. Sirohydrochlorin dehydrogenase (NAD) (SHCHD2), EC 1.3.1.76
   Dihydrosirohydrochlorin + NAD+ -> H+ + NADH + Sirohydrochlorin  (cytosol)
   Genes: WP_012111698.1

20. Sirohydrochlorin ferrochelatase (SHCHF), EC 4.99.1.4
   Fe2+ + Sirohydrochlorin -> 3 H+ + Siroheme  (cytosol)
   Genes: WP_012111698.1

21. Uroporphyrinogen decarboxylase (uroporphyrinogen III) (UPPDC1), EC 4.1.1.37
   4 H+ + Uroporphyrinogen III -> 4 CO2 + Coproporphyrinogen III  (cytosol)
   Genes: WP_041535879.1

22. Coproporphyrinogen oxidase (O2 required) (CPPPGO), EC 1.3.3.3
   Coproporphyrinogen III + 2 H+ + O2 -> 2 CO2 + 2 H2O + Protoporphyrinogen IX  (cytosol)
   Genes: WP_041536647.1

23. Protoporphyrinogen oxidase (aerobic) (PPPGO), EC 1.3.3.4
   1.5 O2 + Protoporphyrinogen IX -> 3 H2O + Protoporphyrin  (cytosol)
   Genes: WP_012110150.1 or WP_012110660.1

24. Ferrochelatase (FCLT), EC 4.99.1.1
   Fe2+ + Protoporphyrin -> 2 H+ + Protoheme  (cytosol)
   Genes: WP_012110149.1

25. Heme O synthase (HEMEOS), EC 2.5.1.-
   Farnesyl diphosphate + H2O + Protoheme -> Heme O + Diphosphate  (cytosol)
   Genes: WP_011995585.1

26. Oxygen Independent coproporphyrinogen-III oxidase (CPPPGO2), EC 1.3.99.22
   2 S-Adenosyl-L-methionine + Coproporphyrinogen III -> 2 CO2 + 2 5'-Deoxyadenosine + 2 L-Methionine + Protoporphyrinogen IX  (cytosol)
   Genes: WP_083762637.1

27. 5'-deoxyadenosine nuclosidase (5DOAN)
   5'-Deoxyadenosine + H2O -> 5'-deoxyribose + Adenine  (cytosol)

28. O-Phospho-4-hydroxy-L-threonine:2-oxoglutarate aminotransferase (OHPBAT), EC 2.6.1.52
   L-Glutamate + 2-Oxo-3-hydroxy-4-phosphobutanoate <-> 2-Oxoglutarate + O-Phospho-4-hydroxy-L-threonine  (cytosol)

29. 4-Hydroxy-L-threonine synthase (4HTHRS), EC 4.2.3.1
   H2O + O-Phospho-4-hydroxy-L-threonine -> 4-Hydroxy-L-threonine + Phosphate  (cytosol)
   Genes: WP_011995591.1

30. Pyridoxine 5'-phosphate synthase (PDX5PS)
   1-deoxy-D-xylulose 5-phosphate + NAD+ + O-Phospho-4-hydroxy-L-threonine -> CO2 + H+ + 2 H2O + NADH + Pyridoxine 5'-phosphate + Phosphate  (cytosol)
   Genes: WP_041536538.1 or (WP_012112277.1 and WP_049767797.1)

31. Pyridoxine 5'-phosphate oxidase (PDX5POi), EC 1.4.3.5
   O2 + Pyridoxine 5'-phosphate -> Hydrogen peroxide + Pyridoxal 5'-phosphate  (cytosol)
   Genes: WP_012109663.1

32. D-alanine transaminase (ALATA_D2)
   D-Alanine + Pyridoxal 5'-phosphate -> Pyridoxamine 5'-phosphate + Pyruvate  (cytosol)
   Genes: WP_012111742.1 or WP_012111831.1

33. Hypothetical enyme (HYPOE), EC 3.1.3.74
   H2O + Pyridoxamine 5'-phosphate -> Phosphate + Pyridoxamine  (cytosol)

34. Pyridoxamine 5'-phosphate oxidase (PYAM5PO), EC 1.4.3.5
   H2O + O2 + Pyridoxamine 5'-phosphate -> Hydrogen peroxide + Ammonium + Pyridoxal 5'-phosphate  (cytosol)
   Genes: WP_012109663.1

35. Alanine transaminase (ALATA_L2)
   L-Alanine + Pyridoxal 5'-phosphate -> Pyridoxamine 5'-phosphate + Pyruvate  (cytosol)
   Genes: WP_012111742.1 or WP_012111831.1

36. S-adenosylmethione:2-demthylmenaquinole methyltransferase (menaquinone 8) (AMMQLT8), EC 2.1.1.163
   2-Demethylmenaquinol 8 + S-Adenosyl-L-methionine -> S-Adenosyl-L-homocysteine + H+ + Menaquinol 8  (cytosol)
   Genes: WP_012111318.1 or WP_012111446.1 or WP_012112517.1

37. 4-amino-2-methyl-5-phosphomethylpyrimidine synthetase (AMPMS)
   5-amino-1-(5-phospho-D-ribosyl)imidazole + H2O -> 4-Amino-2-methyl-5-phosphomethylpyrimidine + 2 Formate + 4 H+  (cytosol)
   Genes: WP_012111068.1

38. Phosphomethylpyrimidine kinase (PMPK), EC 2.7.4.7
   4-Amino-2-methyl-5-phosphomethylpyrimidine + ATP -> 2-Methyl-4-amino-5-hydroxymethylpyrimidine diphosphate + ADP  (cytosol)
   Genes: WP_012111050.1

39. Thiamine-phosphate diphosphorylase (TMPPP), EC 2.5.1.3
   2-Methyl-4-amino-5-hydroxymethylpyrimidine diphosphate + 4-Methyl-5-(2-phosphoethyl)-thiazole + H+ -> Diphosphate + Thiamin monophosphate  (cytosol)
   Genes: WP_012111050.1

40. Thiamine-phosphate kinase (TMPK), EC 2.7.4.16
   ATP + Thiamin monophosphate -> ADP + Thiamine diphosphate  (cytosol)
   Genes: WP_012111838.1

41. Acidphosphatase (THMDP), EC 3.1.3.2
   2 H2O + Thiamine diphosphate -> H+ + 2 Phosphate + Thiamin  (cytosol)

42. 4-amino-2-methyl-5-phosphomethylpyrimidine synthetase (AMPMS2)
   5-amino-1-(5-phospho-D-ribosyl)imidazole + H2O + NAD+ -> 4-Amino-2-methyl-5-phosphomethylpyrimidine + 2 Formate + 3 H+ + NADH  (cytosol)
   Genes: WP_012111068.1

43. L-aspartate oxidase (ASPO3)
   L-Aspartate + Ubiquinone-8 -> H+ + Iminoaspartate + Ubiquinol-8  (cytosol)
   Genes: WP_011995647.1

44. Quinolinate synthase (QULNS), EC 2.5.1.72
   Dihydroxyacetone phosphate + Iminoaspartate -> 2 H2O + Phosphate + Quinolinate  (cytosol)
   Genes: WP_011995648.1

45. Nicotinate-nucleotide diphosphorylase (carboxylating) (NNDPR), EC 2.4.2.19
   2 H+ + 5-Phospho-alpha-D-ribose 1-diphosphate + Quinolinate -> CO2 + Nicotinate D-ribonucleotide + Diphosphate  (cytosol)
   Genes: WP_011995646.1

46. L-aspartate oxidase (ASPO5), EC 1.5.99
   L-Aspartate + Fumarate -> H+ + Iminoaspartate + Succinate  (cytosol)
   Genes: WP_011995647.1

47. L-aspartate oxidase (ASPO6), EC 1.4.3.16
   L-Aspartate + O2 -> H+ + Hydrogen peroxide + Iminoaspartate  (cytosol)
   Genes: WP_011995647.1

48. Biotin synthase (ala-L producing) (BTS2)
   L-Cysteine + Dethiobiotin -> L-Alanine + Biotin + 2 H+  (cytosol)
   Genes: WP_011994950.1

49. Biotin synthase (BTS3r), EC 2.8.1.6
   Dethiobiotin + 2 Sulfur <-> Biotin + Hydrogen sulfide  (cytosol)

50. Biotin synthase (BTS4), EC 2.8.1.6
   S-Adenosyl-L-methionine + Dethiobiotin + Sulfur -> Biotin + 5'-Deoxyadenosine + H+ + L-Methionine  (cytosol)
   Genes: WP_011994950.1

51. Cyclic pyranopterin monophosphate synthase (CPMPS), EC 4.1.99.18
   GTP + H2O -> Cyclic pyranopterin monophosphate + Diphosphate  (cytosol)
   Genes: WP_012111626.1 and WP_012112108.1

52. Molybdopterin synthase (MPTS)
   Cyclic pyranopterin monophosphate + Cu2+ + 2 MoaD Protein with thiocarboxylate -> 5 H+ + 2 MoaD Protein with carboxylate + Molybdopterin  (cytosol)
   Genes: WP_012111193.1 and WP_012111194.1

53. Molybdopterin synthase sulfurylase (MPTSS)
   ATP + H+ + MoaD Protein with carboxylate -> MoaD Protein with bound AMP + Diphosphate  (cytosol)

54. MoaD sulfuration (nadh, assumed) (MOADSUx)
   IscS with bound sulfur + MoaD Protein with bound AMP + NADH -> AMP + IscS sulfur acceptor protein + MoaD Protein with thiocarboxylate + NAD+  (cytosol)

55. ISC Cysteine desulfuration (ICYSDS)
   L-Cysteine + IscS sulfur acceptor protein -> L-Alanine + IscS with bound sulfur  (cytosol)
   Genes: WP_012112196.1

56. Thiazole phosphate synthesis (THZPSN3)
   ATP + Dehydroglycine + 1-deoxy-D-xylulose 5-phosphate + H+ + IscS with bound sulfur + NADPH -> 4-Methyl-5-(2-phosphoethyl)-thiazole + AMP + CO2 + 2 H2O + IscS sulfur acceptor protein + NADP+ + Diphosphate  (cytosol)

57. Molybdopterin adenylyltransferase (MPTAT), EC 2.7.7.75
   ATP + H+ + Molybdopterin -> Adenylated molybdopterin + Diphosphate  (cytosol)
   Genes: WP_011995627.1

58. Molybdenum cofactor synthase (MOCOS)
   2 H+ + Molybdate + Adenylated molybdopterin -> AMP + Cu2+ + H2O + Molybdenum cofactor  (cytosol)
   Genes: WP_012112109.1

59. Molybdopterin cytidine dinucleotide synthase (MOCDS)
   CTP + H+ + Molybdenum cofactor -> Molybdopterin cytosine dinucleotide + Diphosphate  (cytosol)
   Genes: WP_012111879.1

60. 3,4-Dihydroxy-2-butanone-4-phosphate synthase (DB4PS), EC 4.1.99.12
   D-Ribulose 5-phosphate -> 3,4-dihydroxy-2-butanone 4-phosphate + Formate + H+  (cytosol)
   Genes: WP_012111835.1

61. Riboflavin synthase (RBFSa), EC 2.5.1.78
   4-(1-D-Ribitylamino)-5-aminouracil + 3,4-dihydroxy-2-butanone 4-phosphate -> 6,7-Dimethyl-8-(1-D-ribityl)lumazine + 2 H2O + Phosphate  (cytosol)
   Genes: WP_012111836.1

62. Riboflavin synthase (RBFSb), EC 2.5.1.9
   2 6,7-Dimethyl-8-(1-D-ribityl)lumazine -> 4-(1-D-Ribitylamino)-5-aminouracil + Riboflavin  (cytosol)

63. Riboflavin kinase (RBFK), EC 2.7.1.26
   ATP + Riboflavin -> ADP + FMN + H+  (cytosol)
   Genes: WP_011995555.1

64. FMN adenylyltransferase (FMNAT), EC 2.7.7.2
   ATP + FMN + H+ -> FAD + Diphosphate  (cytosol)
   Genes: WP_011995555.1

65. FMN reductase (FMNRx), EC 1.5.1.42
   FMN + H+ + NADH -> Reduced FMN + NAD+  (cytosol)
   Genes: WP_012111616.1

66. 1,4-dihydroxy-2-napthoyl-CoA synthase (DHNCOAS)
   H+ + O-Succinylbenzoyl-CoA -> 1,4-dihydroxy-2-napthoyl-CoA + H2O  (cytosol)
   Genes: WP_012110682.1

67. 1,4-dihydroxy-2-napthoyl-CoA thioesterase (DHNCOAT)
   1,4-dihydroxy-2-napthoyl-CoA + H2O -> CoA + 1,4-Dihydroxy-2-naphthoate + H+  (cytosol)
   Genes: WP_012111036.1

68. 1,4-dihydroxy-2-naphthoate octaprenyltransferase (DHNAOT)
   1,4-Dihydroxy-2-naphthoate + All-trans-Octaprenyl diphosphate -> 2-Demethylmenaquinone 8 + CO2 + H+ + Diphosphate  (cytosol)

69. S-adenosylmethione:2-demethylmenaquinone methyltransferase (AMMQT8_2)
   2-Demethylmenaquinone 8 + S-Adenosyl-L-methionine -> S-Adenosyl-L-homocysteine + H+ + Menaquinone 8  (cytosol)
   Genes: WP_011995499.1 or WP_012112517.1

70. L-aspartate oxidase (ASPO4)
   L-Aspartate + Menaquinone 8 -> H+ + Iminoaspartate + Menaquinol 8  (cytosol)
   Genes: WP_011995647.1

71. 1-Deoxy-D-xylulose kinase (DXYLK), EC 2.7.1
   ATP + 1-deoxy-D-xylulose -> ADP + 1-deoxy-D-xylulose 5-phosphate + H+  (cytosol)

72. 1-deoxy-D-xylulose reductoisomerase (DXPRIi), EC 1.1.1.267
   1-deoxy-D-xylulose 5-phosphate + H+ + NADPH -> 2-C-methyl-D-erythritol 4-phosphate + NADP+  (cytosol)
   Genes: WP_012112122.1

73. 2-C-methyl-D-erythritol 4-phosphate cytidylyltransferase (MEPCT), EC 2.7.7.60
   2-C-methyl-D-erythritol 4-phosphate + CTP + H+ -> 4-(cytidine 5'-diphospho)-2-C-methyl-D-erythritol + Diphosphate  (cytosol)
   Genes: WP_012112061.1

74. 4-(cytidine 5'-diphospho)-2-C-methyl-D-erythritol kinase (CDPMEK), EC 2.7.1.148
   4-(cytidine 5'-diphospho)-2-C-methyl-D-erythritol + ATP -> 2-phospho-4-(cytidine 5'-diphospho)-2-C-methyl-D-erythritol + ADP + H+  (cytosol)
   Genes: WP_041536302.1

75. 2-C-methyl-D-erythritol 2,4-cyclodiphosphate synthase (MECDPS), EC 4.6.1.12
   2-phospho-4-(cytidine 5'-diphospho)-2-C-methyl-D-erythritol -> 2-C-methyl-D-erythritol 2,4-cyclodiphosphate + CMP  (cytosol)
   Genes: WP_012112061.1

76. 2C-methyl-D-erythritol 2,4 cyclodiphosphate dehydratase (MECDPDH2)
   2-C-methyl-D-erythritol 2,4-cyclodiphosphate + NADH -> 1-hydroxy-2-methyl-2-(E)-butenyl 4-diphosphate + H2O + NAD+  (cytosol)
   Genes: WP_012110658.1

77. 1-hydroxy-2-methyl-2-(E)-butenyl 4-diphosphate reductase (dmpp) (DMPPS), EC 1.17.1.2
   H+ + 1-hydroxy-2-methyl-2-(E)-butenyl 4-diphosphate + NADH -> Dimethylallyl diphosphate + H2O + NAD+  (cytosol)
   Genes: WP_011995063.1 or WP_041536290.1

78. Dimethylallyltranstransferase (DMATT), EC 2.5.1.1
   Dimethylallyl diphosphate + Isopentenyl diphosphate -> Geranyl diphosphate + Diphosphate  (cytosol)
   Genes: WP_011995636.1 or WP_012109653.1

79. Geranyltranstransferase (GRTT), EC 2.5.1.10
   Geranyl diphosphate + Isopentenyl diphosphate -> Farnesyl diphosphate + Diphosphate  (cytosol)
   Genes: WP_011995636.1 or WP_012109653.1

80. Octaprenyl pyrophosphate synthase (OCTDPS), EC 2.5.1.90
   Farnesyl diphosphate + 5 Isopentenyl diphosphate -> All-trans-Octaprenyl diphosphate + 5 Diphosphate  (cytosol)
   Genes: WP_011995636.1

81. Hydroxybenzoate octaprenyltransferase (HBZOPT), EC 2.5.1.39
   4-Hydroxybenzoate + All-trans-Octaprenyl diphosphate -> 3-Octaprenyl-4-hydroxybenzoate + Diphosphate  (cytosol)
   Genes: WP_011995567.1

82. Octaprenyl-hydroxybenzoate decarboxylase (OPHBDC), EC 4.1.1.98
   3-Octaprenyl-4-hydroxybenzoate + H+ -> 2-Octaprenylphenol + CO2  (cytosol)
   Genes: WP_011995551.1 or WP_012110999.1 or (WP_011995551.1 and WP_012110999.1)

83. 2-Octaprenylphenol hydroxylase (OPHHX)
   2-Octaprenylphenol + 0.5 O2 -> 2-Octaprenyl-6-hydroxyphenol  (cytosol)
   Genes: WP_012112516.1

84. Undecaprenyl diphosphate synthase (UDCPDPS), EC 2.5.1, 2.5.1.31, 2.5.1.
   Farnesyl diphosphate + 8 Isopentenyl diphosphate -> 8 Diphosphate + Undecaprenyl diphosphate  (cytosol)
   Genes: WP_041536840.1

85. 1-hydroxy-2-methyl-2-(E)-butenyl 4-diphosphate reductase (ipdp) (IPDPS), EC 1.17.1.2
   H+ + 1-hydroxy-2-methyl-2-(E)-butenyl 4-diphosphate + NADH -> H2O + Isopentenyl diphosphate + NAD+  (cytosol)
   Genes: WP_011995063.1 or WP_041536290.1

86. Thiazole phosphate synthesis (THZPSN)
   ATP + L-Cysteine + 1-deoxy-D-xylulose 5-phosphate + L-Tyrosine -> 4-Methyl-5-(2-phosphoethyl)-thiazole + L-Alanine + AMP + CO2 + H+ + H2O + Diphosphate + 4-Hydroxy-benzyl alcohol  (cytosol)
   Genes: WP_012111838.1

87. Erythrose 4-phosphate dehydrogenase (E4PD), EC 1.2.1.72
   D-Erythrose 4-phosphate + H2O + NAD+ <-> 4-Phospho-D-erythronate + 2 H+ + NADH  (cytosol)
   Genes: WP_012111025.1

88. Erythronate 4-phosphate (4per) dehydrogenase (PERD), EC 1.1.1.290
   4-Phospho-D-erythronate + NAD+ <-> H+ + NADH + 2-Oxo-3-hydroxy-4-phosphobutanoate  (cytosol)

89. FAD reductase (FADRx), EC 1.5.1.45
   FAD + H+ + NADH -> FADH2 + NAD+  (cytosol)
   Genes: WP_012109873.1

90. GDP diphosphokinase (GDPDPK), EC 2.7.6.5
   ATP + GDP -> AMP + H+ + Guanosine 3',5'-bis(diphosphate)  (cytosol)
   Genes: WP_012111791.1

91. Guanosine-3',5'-bis(diphosphate) 3'-diphosphatase (PPGPPDP), EC 3.1.7.2
   H2O + Guanosine 3',5'-bis(diphosphate) -> GDP + Diphosphate  (cytosol)
   Genes: WP_012111791.1

92. Glutathione hydralase (periplasmic) (GTHRDHpp), EC 3.4.19, 3.4.19.13
   Reduced glutathione + H2O -> Cys-Gly + L-Glutamate  (periplasm)
   Genes: WP_012112212.1

93. GTP cyclohydrolase I (GTPCI), EC 3.5.4.16
   GTP + H2O -> 2-Amino-4-hydroxy-6-(erythro-1,2,3-trihydroxypropyl)dihydropteridine triphosphate + Formate + H+  (cytosol)
   Genes: WP_012111584.1 or WP_012112079.1

94. Dihydroneopterin triphosphate pyrophosphatase (DNTPPA), EC 3.6.1.67
   2-Amino-4-hydroxy-6-(erythro-1,2,3-trihydroxypropyl)dihydropteridine triphosphate + H2O -> Dihydroneopterin monophosphate + H+ + Diphosphate  (cytosol)
   Genes: WP_005408895.1 or WP_012110371.1 or WP_012110431.1 or WP_012111919.1 or WP_041536530.1

95. Dihydroneopterin monophosphate dephosphorylase (DNMPPA), EC 3.6.1.-
   Dihydroneopterin monophosphate + H2O -> Dihydroneopterin + Phosphate  (cytosol)
   Genes: WP_005408895.1 or WP_012110371.1 or WP_012110431.1 or WP_012111919.1

96. Dihydroneopterin aldolase reversible (DHNPA2r), EC 4.1.2.25
   Dihydroneopterin <-> 6-hydroxymethyl dihydropterin + Glycolaldehyde  (cytosol)
   Genes: WP_012110360.1

97. 6-hydroxymethyl-dihydropterin pyrophosphokinase (HPPK2), EC 2.7.6.3
   6-hydroxymethyl dihydropterin + ATP -> 6-hydroxymethyl-dihydropterin pyrophosphate + AMP + H+  (cytosol)
   Genes: WP_041536768.1

98. GTP cyclohydrolase II (25drapp) (GTPCII2), EC 3.5.4.25
   GTP + 3 H2O -> 2,5-Diamino-6-(ribosylamino)-4-(3H)-pyrimidinone 5'-phosphate + Formate + 2 H+ + Diphosphate  (cytosol)
   Genes: WP_012111835.1

99. Diaminohydroxyphosphoribosylaminopryrimidine deaminase (25drapp) (DHPPDA2), EC 3.5.4.26
   2,5-Diamino-6-(ribosylamino)-4-(3H)-pyrimidinone 5'-phosphate + H+ + H2O -> 5-Amino-6-(5'-phosphoribosylamino)uracil + Ammonium  (cytosol)
   Genes: WP_012111833.1

100. 5-amino-6-(5-phosphoribosylamino)uracil reductase (APRAUR), EC 1.1.1.193
   5-Amino-6-(5'-phosphoribosylamino)uracil + H+ + NADPH -> 5-Amino-6-(5'-phosphoribitylamino)uracil + NADP+  (cytosol)
   Genes: WP_012111833.1

101. Pyrimidine phosphatase (PMDPHT), EC 3.1.3.-
   5-Amino-6-(5'-phosphoribitylamino)uracil + H2O -> 4-(1-D-Ribitylamino)-5-aminouracil + Phosphate  (cytosol)

102. GTP diphosphokinase (GTPDPK), EC 2.7.6.5
   ATP + GTP -> AMP + Guanosine 3'-diphosphate 5'-triphosphate + H+  (cytosol)
   Genes: WP_012111791.1

103. Guanosine 3'-diphosphate 5'-triphosphate 3'-diphosphatase (GDPTPDP), EC 3.1.7.2
   Guanosine 3'-diphosphate 5'-triphosphate + H2O -> GTP + Diphosphate  (cytosol)

104. Hydroxyethylthiazole kinase (HETZK), EC 2.7.1.50
   4-Methyl-5-(2-hydroxyethyl)-thiazole + ATP -> 4-Methyl-5-(2-phosphoethyl)-thiazole + ADP + H+  (cytosol)

105. Hydroxymethylpyrimidine kinase (ATP) (HMPK1), EC 2.7.1.49
   4-Amino-5-hydroxymethyl-2-methylpyrimidine + ATP -> 4-Amino-2-methyl-5-phosphomethylpyrimidine + ADP + H+  (cytosol)
   Genes: WP_012111050.1

106. Lipoyl(octanoyl) transferase (LIPOCT)
   H+ + Octanoyl-ACP (n-C8:0ACP) -> Acyl carrier protein + Octanoate (protein bound)  (cytosol)
   Genes: WP_012111696.1

107. Lipoate synthase (LIPOS)
   [4Fe-4S] iron-sulfur cluster + 2 S-Adenosyl-L-methionine + H+ + NAD+ + Octanoate (protein bound) -> [2Fe-2S] iron-sulfur cluster + 2 5'-Deoxyadenosine + 2 Fe2+ + Lipoate (protein bound) + 2 L-Methionine + NADH  (cytosol)
   Genes: WP_012112065.1

108. Biotin synthase (BTS5)
   [2Fe-2S] iron-sulfur cluster + S-Adenosyl-L-methionine + Dethiobiotin -> [2Fe-1S] desulfurated iron-sulfur cluster + Biotin + 5'-Deoxyadenosine + H+ + L-Methionine  (cytosol)
   Genes: WP_011994950.1

109. SUF [2Fe-2S] regeneration (S2FE2SR)
   [2Fe-1S] desulfurated iron-sulfur cluster + ATP + H2O + SufBCD scaffold complex + SufSE with bound sulfur -> ADP + 5 H+ + Phosphate + SufBCD with bound [2Fe-2S] cluster + SufSE sulfur acceptor complex  (cytosol)
   Genes: WP_012109750.1 and WP_012112192.1 and WP_012112193.1 and WP_012112194.1 and WP_012112195.1

110. SUF [2Fe-2S] Synthesis II (S2FE2SS2)
   ATP + FADH2 + 2 Fe2+ + H2O + SufBCD with bound [2Fe-2S] cluster + 2 SufSE with bound sulfur -> ADP + FAD + 7 H+ + Phosphate + SufBCD with two bound [2Fe-2S] clusters + 2 SufSE sulfur acceptor complex  (cytosol)

111. SUF [4Fe-4S] Reduction (S4FE4SR)
   FADH2 + 2 H+ + SufBCD with two bound [2Fe-2S] clusters -> FAD + SufBCD with bound [4Fe-4S] cluster  (cytosol)
   Genes: WP_012112193.1 and WP_012112194.1 and WP_012112195.1

112. SUF [4Fe-4S] Transfer (S4FE4ST)
   4 H+ + SufBCD with bound [4Fe-4S] cluster -> [4Fe-4S] iron-sulfur cluster + SufBCD scaffold complex  (cytosol)

113. SUF Cysteine desulfuration (SCYSDS)
   L-Cysteine + SufSE sulfur acceptor complex -> L-Alanine + SufSE with bound sulfur  (cytosol)
   Genes: WP_012109750.1 and WP_012112192.1

114. 3-methyl-2-oxobutanoate hydroxymethyltransferase (MOHMT), EC 2.1.2.11
   3-Methyl-2-oxobutanoate + H2O + 5,10-Methylenetetrahydrofolate -> 2-Dehydropantoate + 5,6,7,8-Tetrahydrofolate  (cytosol)
   Genes: WP_012112407.1

115. 2-dehydropantoate 2-reductase (DPR), EC 1.1.1.169
   2-Dehydropantoate + H+ + NADPH -> NADP+ + (R)-Pantoate  (cytosol)

116. Pantothenate synthase (PANTS), EC 6.3.2.1
   Beta-Alanine + ATP + (R)-Pantoate -> AMP + H+ + (R)-Pantothenate + Diphosphate  (cytosol)
   Genes: WP_012111714.1

117. Pantothenate kinase (PNTK), EC 2.7.1.33
   ATP + (R)-Pantothenate -> D-4'-Phosphopantothenate + ADP + H+  (cytosol)
   Genes: WP_012110117.1

118. Phosphopantothenate-cysteine ligase (PPNCL2), EC 6.3.2.5
   D-4'-Phosphopantothenate + CTP + L-Cysteine -> N-((R)-4-Phosphopantothenoyl)-L-cysteine + CMP + H+ + Diphosphate  (cytosol)
   Genes: WP_012112515.1

119. Phosphopantothenoylcysteine decarboxylase (PPCDC), EC 4.1.1.36
   N-((R)-4-Phosphopantothenoyl)-L-cysteine + H+ -> CO2 + Pantetheine 4'-phosphate  (cytosol)
   Genes: WP_012112515.1

120. Pantetheine-phosphate adenylyltransferase (PTPATi), EC 2.7.7.3
   ATP + H+ + Pantetheine 4'-phosphate -> Dephospho-CoA + Diphosphate  (cytosol)
   Genes: WP_012111978.1

121. Dephospho-CoA kinase (DPCOAK), EC 2.7.1.24
   ATP + Dephospho-CoA -> ADP + CoA + H+  (cytosol)
   Genes: WP_012110141.1

122. NAD diphosphatase (NADDP), EC 3.6.1.9
   H2O + NAD+ -> AMP + 2 H+ + NMN  (cytosol)
   Genes: WP_011995168.1 or WP_012111350.1

123. Nicotinamide-nucleotide adenylyltransferase (NMNAT), EC 2.7.7.18
   ATP + H+ + NMN -> NAD+ + Diphosphate  (cytosol)
   Genes: WP_012110380.1

124. NAD kinase (NADK), EC 2.7.1.23
   ATP + NAD+ -> ADP + H+ + NADP+  (cytosol)
   Genes: WP_012111624.1

125. NAD nucleosidase (NADN), EC 3.5.1.-
   H2O + NAD+ -> ADPribose + H+ + Nicotinamide  (cytosol)

126. Nicotinamidase (NNAM), EC 3.5.1.19
   H2O + Nicotinamide -> Nicotinate + Ammonium  (cytosol)
   Genes: WP_012109871.1

127. NAD synthase (nh3) (NADS1), EC 6.3.1.5
   ATP + Deamino-NAD+ + Ammonium -> AMP + H+ + NAD+ + Diphosphate  (cytosol)
   Genes: WP_012109980.1

128. Nmn hydrolysis (NMNR), EC 3.1.3.5
   H2O + NMN -> Phosphate + N Ribosylnicotinamide C11H15N2O5  (extracellular space)
   Genes: WP_012112078.1

129. Naphthoate synthase (NPHS), EC 4.1.3.36
   O-Succinylbenzoyl-CoA -> CoA + 1,4-Dihydroxy-2-naphthoate  (cytosol)
   Genes: WP_012109896.1 or WP_012110682.1

130. Pyridoxal kinase (PYDXK), EC 2.7.1.35
   ATP + Pyridoxal -> ADP + H+ + Pyridoxal 5'-phosphate  (cytosol)

131. Ribosylnicotinamide kinase (RNMK), EC 2.7.1.22
   ATP + N Ribosylnicotinamide C11H15N2O5 -> ADP + H+ + NMN  (cytosol)
   Genes: WP_012110575.1

132. Tyrosine lyase (TYRL), EC 4.1.99.19
   S-Adenosyl-L-methionine + NADPH + L-Tyrosine -> P-Cresol + 5'-Deoxyadenosine + Dehydroglycine + H+ + L-Methionine + NADP+  (cytosol)
   Genes: WP_012112221.1